# Monobactam biosynthesis - Fibrella sp. ES10-3-2-2
KEGG pathway fib00261
Organism: Fibrella sp. ES10-3-2-2 (Prokaryotes > Bacteria > Bacteroidota > Fibrella)
The steps and any description are KEGG's general ones. This genome's genes are matched to them by orthology.
Class: Metabolism > Biosynthesis of other secondary metabolites

[Reactions]
L-Aspartate => 4-Phospho-L-aspartate. ATP + L-Aspartate <=> ADP + 4-Phospho-L-aspartate (R00480, EC 2.7.2.4). Catalysed by aspartate kinase: A6C57_08635, A6C57_12270; bifunctional aspartokinase / homoserine dehydrogenase 1: A6C57_12360.
Sulfate => Adenylyl sulfate. ATP + Sulfate <=> Diphosphate + Adenylyl sulfate (R00529, EC 2.7.7.4). Catalysed by sulfate adenylyltransferase subunit 1: A6C57_18795; sulfate adenylyltransferase subunit 2: A6C57_18800.
Pyruvate + L-Aspartate 4-semialdehyde => (2S,4S)-4-Hydroxy-2,3,4,5-tetrahydrodipicolinate. L-Aspartate 4-semialdehyde + Pyruvate <=> (2S,4S)-4-Hydroxy-2,3,4,5-tetrahydrodipicolinate + H2O (R10147, EC 4.3.3.7). Catalysed by 4-hydroxy-tetrahydrodipicolinate synthase: A6C57_20010.
(2S,4S)-4-Hydroxy-2,3,4,5-tetrahydrodipicolinate => 2,3,4,5-Tetrahydrodipicolinate. 2,3,4,5-Tetrahydrodipicolinate + NAD+ + H2O <=> (2S,4S)-4-Hydroxy-2,3,4,5-tetrahydrodipicolinate + NADH + H+ (R04198, EC 1.17.1.8). Catalysed by 4-hydroxy-tetrahydrodipicolinate reductase: A6C57_23605.
(2S,4S)-4-Hydroxy-2,3,4,5-tetrahydrodipicolinate => 2,3,4,5-Tetrahydrodipicolinate. 2,3,4,5-Tetrahydrodipicolinate + NADP+ + H2O <=> (2S,4S)-4-Hydroxy-2,3,4,5-tetrahydrodipicolinate + NADPH + H+ (R04199, EC 1.17.1.8). Catalysed by 4-hydroxy-tetrahydrodipicolinate reductase: A6C57_23605.

[Other genes on the map]
A6C57_08975: aspartate-semialdehyde dehydrogenase [K00133; EC 1.2.1.11]
